Pathway: Pentose and glucuronate interconversions - Rodentibacter haemolyticus
KEGG pathway rhae00040
Organism: Rodentibacter haemolyticus (Prokaryotes > Bacteria > other Gammaproteobacteria > Rodentibacter)
The steps and any description are KEGG's general ones. This genome's genes are matched to them by orthology.
Only part of this genome's gene assignments is listed here.
Class: Metabolism > Carbohydrate metabolism

[Reactions]
* beta-D-Glucuronoside => D-Glucuronate. H2O + beta-D-Glucuronoside <=> D-Glucuronate + Alcohol (R01478, EC 3.2.1.31). Catalysed by beta-glucuronidase: uidA (IHV77_05785).
* D-Xylulose <=> D-Xylulose 5-phosphate. ATP + D-Xylulose <=> ADP + D-Xylulose 5-phosphate (R01639, EC 2.7.1.17). Catalysed by xylulokinase: xylB (IHV77_04525).
* D-Glucose 1-phosphate => UDP-glucose. UTP + D-Glucose 1-phosphate <=> Diphosphate + UDP-glucose (R00289, EC 2.7.7.9). Catalysed by UTP--glucose-1-phosphate uridylyltransferase: galU (IHV77_07695).
* D-Glucuronate <=> D-Fructuronate (R01482, EC 5.3.1.12). Catalysed by glucuronate isomerase: uxaC (IHV77_05780).
* D-Mannonate <=> 2-Dehydro-3-deoxy-D-gluconate. D-Mannonate <=> 2-Dehydro-3-deoxy-D-gluconate + H2O (R05606, EC 4.2.1.8). Catalysed by mannonate dehydratase: uxuA (IHV77_05825).
* D-Galacturonate <=> D-Tagaturonate (R01983, EC 5.3.1.12). Catalysed by glucuronate isomerase: uxaC.
* 3-Dehydro-L-gulonate <=> (4R,5S)-4,5,6-Trihydroxy-2,3-dioxohexanoate. 3-Dehydro-L-gulonate + NAD+ <=> (4R,5S)-4,5,6-Trihydroxy-2,3-dioxohexanoate + NADH + H+ (R02637, EC 1.1.1.130). Catalysed by 3-dehydro-L-gulonate 2-dehydrogenase: yiaK (IHV77_10320).
* 3-Dehydro-L-gulonate <=> (4R,5S)-4,5,6-Trihydroxy-2,3-dioxohexanoate. 3-Dehydro-L-gulonate + NADP+ <=> (4R,5S)-4,5,6-Trihydroxy-2,3-dioxohexanoate + NADPH + H+ (R02639, EC 1.1.1.130). Catalysed by 3-dehydro-L-gulonate 2-dehydrogenase: yiaK.
* 3-Dehydro-L-gulonate => 3-Dehydro-L-gulonate 6-phosphate. 3-Dehydro-L-gulonate + ATP <=> 3-Dehydro-L-gulonate 6-phosphate + ADP (R07127, EC 2.7.1.53). Catalysed by L-xylulokinase: IHV77_07155, IHV77_10295.
* 3-Dehydro-L-gulonate 6-phosphate => L-Xylulose 5-phosphate. 3-Dehydro-L-gulonate 6-phosphate + H+ <=> L-Xylulose 5-phosphate + CO2 (R07125, EC 4.1.1.85). Catalysed by 3-dehydro-L-gulonate-6-phosphate decarboxylase: IHV77_06885.
* L-Xylulose <=> L-Xylulose 5-phosphate. ATP + L-Xylulose <=> ADP + L-Xylulose 5-phosphate (R01901, EC 2.7.1.53). Catalysed by L-xylulokinase: IHV77_07155, IHV77_10295.
* D-Xylose <=> D-Xylulose (R01432, EC 5.3.1.5). Catalysed by xylose isomerase: xylA (IHV77_04530).
* D-Ribulose 5-phosphate <=> D-Xylulose 5-phosphate (R01529, EC 5.1.3.1). Catalysed by ribulose-phosphate 3-epimerase: rpe (IHV77_06790).
* D-Arabinose <=> D-Ribulose (R01577, EC 5.3.1.3). Catalysed by L-fucose/D-arabinose isomerase: fucI (IHV77_08695).
* D-Ribulose => D-Ribulose 1-phosphate. ATP + D-Ribulose <=> ADP + D-Ribulose 1-phosphate (R12695, EC 2.7.1.51). Catalysed by L-fuculokinase: fucK (IHV77_08700).
* D-Ribulose 1-phosphate <=> Glycerone phosphate + Glycolaldehyde (R12696, EC 4.1.2.17). Catalysed by L-fuculose-phosphate aldolase: fucA (IHV77_08710).
* L-Ribulose 5-phosphate <=> L-Xylulose 5-phosphate (R03244, EC 5.1.3.22). Catalysed by L-ribulose-5-phosphate 3-epimerase: IHV77_06860.
* L-Ribulose 5-phosphate <=> D-Xylulose 5-phosphate (R05850, EC 5.1.3.4). Catalysed by L-ribulose-5-phosphate 4-epimerase: araD (IHV77_06855).
